Organism: Lactuca sativa
Source: MapMan bin assignment (PLAZA 5.0)

Genes assigned to this bin (1):
- Lsat_1_v5_gn_4_165120

MapMan bin: Cell cycle organisation > cell cycle control > cyclin-dependent regulation > cyclin activities > cyclin (CYL1)
Identifier: 13.1.1.1.10
Parent bin: Cell cycle organisation > cell cycle control > cyclin-dependent regulation > cyclin activities
